2714355.3 (emmamglass/ProbioticsAndWomensHealth): Purine metabolism
Organism: Vescimonas coprocola
62 reactions and 83 genes.
The model file names no subsystems; reactions are grouped by the subsystem or pathway that their identifiers have in BiGG, VMH, KEGG or MetaCyc, so a group may be only a fragment of its pathway.
Identifiers like pmob:HG718_01310 are KEGG genes, often of other species, which seem to stand in for this genome's matching genes.

1. Sulfate Adenylyltransferase, EC 2.7.7.4
   APS + PPi → Sulfate + ATP  (cytosol)
   Genes: pmob:HG718_01310 or aace:A0U92_07850 or ncb:C0V82_24725 or rpe:RPE_1761 or brn:D1F64_22395 or ctyk:CTK_C12920 or fer:FNB15_04195

2. Adenylylsulfate Kinase, EC 2.7.1.25
   ATP + APS ⇌ 3-phosphoadenylylsulfate + ADP + H+  (cytosol)
   Genes: pmob:HG718_01310 or aace:A0U92_07850 or ncb:C0V82_24725 or rpe:RPE_1761 or brn:D1F64_22395 or ctyk:CTK_C12920 or fer:FNB15_04195

3. 3.6.4.9-RXN, EC 3.6.1.15, 3.6.1.3, 3.6.1.5
   H2O + ATP → ADP + Phosphate + H+  (cytosol)
   Genes: dvl:Dvul_0060 or aaxa:NCTC10138_00241 or saf:SULAZ_1426 or ova:OBV_18660 or rbp:B6259_00435 or erb:A4V01_17835 or fpla:A4U99_05995 or kur:ASO14_290 or mthd:A3224_06475 or rob:CK5_00360

4. Adenylate Cyclase, Nucleus, EC 4.6.1.1
   ATP → cAMP + PPi + H+  (cytosol)
   Genes: bof:FQV39_14725 or capr:EQM14_05670 or rga:RGR602_CH00817 or moc:BB934_28650 or arp:NIES39_E02730 or aba:Acid345_2395 or dwd:DSCW_13720 or rhl:LPU83_pLPU83d0820 or ter:Tery_3412 or bof:FQV39_14950 or teh:GKE56_07695 or lfs:HFV01_24045

5. Guanylate Cyclase, Nucleus, EC 4.6.1.1, 4.6.1.2
   GTP → cGMP + PPi + H+  (cytosol)
   Genes: bof:FQV39_14725 or capr:EQM14_05670 or rga:RGR602_CH00817 or moc:BB934_28650 or arp:NIES39_E02730 or aba:Acid345_2395 or dwd:DSCW_13720 or rhl:LPU83_pLPU83d0820 or ter:Tery_3412 or bof:FQV39_14950 or teh:GKE56_07695 or lfs:HFV01_24045

6. Guanine Deaminase, EC 3.5.4.3
   H2O + H+ + Guanine → XAN + NH3  (cytosol)
   Genes: obj:EIO64_09800 or ofo:BRW83_1120

7. Xanthine Dehydrogenase, EC 1.1.1.204, 1.17.1.4
   H2O + NAD + XAN ⇌ Urate + NADH + H+  (cytosol)
   Genes: rgn:RGna_16890 or ova:OBV_17260 or bsu:BSU32500 or mta:Moth_1999 or csh:Closa_1024

8. Urate,Nadh:Oxygen Oxidoreductase (5-Hydroxyisourate Forming), EC 1.14.13.113
   NADH + O2 + H+ + Urate → 5-Hydroxyisourate + H2O + NAD  (cytosol)
   Genes: kgy:EHF36_08190

9. Hypoxanthine:Nad+ Oxidoreductase, EC 1.17.1.4
   HYXN + H2O + NAD ⇌ NADH + H+ + XAN  (cytosol)
   Genes: rgn:RGna_16890 or ova:OBV_17260 or bsu:BSU32500 or mta:Moth_1999 or csh:Closa_1024

10. Xmp:Pyrophosphate Phosphoribosyltransferase, EC 2.4.2.22, 2.4.2.8
   PRPP + XAN → PPi + H+ + XMP  (cytosol)
   Genes: obj:EIO64_07310 or ova:OBV_04500 or bse:Bsel_0064

11. Gmp Synthetase, EC 6.3.4.1, 6.3.5.2
   NH3 + XMP + ATP → AMP + PPi + 3 H+ + GMP  (cytosol)
   Genes: ctx:Clo1313_1846

12. 5'-AMP nucleotidase, EC 3.1.3.5
   H2O + GMP ⇌ Phosphate + Guanosine  (cytosol)
   Genes: pswu:SY83_03090 or pxv:FXF36_14360 or cpas:Clopa_3896 or mdv:C5Q96_06450 or bana:BARAN1_0251

13. Guanylate Kinase, EC 2.7.4.8
   ATP + H+ + GMP ⇌ ADP + GDP  (cytosol)
   Genes: ova:OBV_23270

14. GMP synthase, EC 6.3.5.2
   H2O + ATP + L-Glutamine + XMP → PPi + AMP + L-Glutamate + 3 H+ + GMP  (cytosol)
   Genes: ctx:Clo1313_1846

15. Xanthosine 5'-Phosphate Phosphohydrolase, EC 3.1.3.5
   H2O + XMP → Xanthosine + Phosphate  (cytosol)
   Genes: pswu:SY83_03090 or pxv:FXF36_14360 or cpas:Clopa_3896 or mdv:C5Q96_06450 or bana:BARAN1_0251

16. IMP dehydrogenase, EC 1.1.1.205
   H2O + NAD + IMP ⇌ NADH + H+ + XMP  (cytosol)
   Genes: ncl:C5F47_08225

17. Xanthosine:Orthophosphate Ribosyltransferase, EC 2.4.2.-, 2.4.2.1
   XAN + Ribose 1-phosphate → Phosphate + Xanthosine  (cytosol)
   Genes: ols:Olsu_1422 or obj:EIO64_12160

18. 2'-Deoxyguanosine 5'-diphosphate:oxidized-thioredoxin, EC 1.17.4.1
   GDP + trdrd ⇌ dGDP + H2O + trdox  (cytosol)
   Genes: fpa:FPR_04280 or oat:OAN307_c37770 or fpa:FPR_04270 or ctr:CT_827 or thas:C6Y53_03775

19. dATP:pyruvate O2-phosphotransferase, EC 2.7.1.40
   Phosphoenolpyruvate + H+ + dGDP ⇌ Pyruvate + dGTP  (cytosol)
   Genes: obj:EIO64_12865

20. GTP:pyruvate 2-O-phosphotransferase, EC 2.7.1.40
   GDP + Phosphoenolpyruvate + H+ ⇌ Pyruvate + GTP  (cytosol)
   Genes: obj:EIO64_12865

21. dATP:pyruvate 2-O-phosphotransferase, EC 2.7.1.40
   Phosphoenolpyruvate + H+ + dADP ⇌ Pyruvate + dATP  (cytosol)
   Genes: obj:EIO64_12865

22. 2'-Deoxyguanosine 5'-triphosphate diphosphohydrolase, EC 3.6.1.-, 3.6.1.19
   H2O + dGTP → PPi + 2 H+ + dGMP  (cytosol)
   Genes: htq:FRZ44_51300 or gct:GC56T3_0826 or ntr:B0W44_04475 or fpla:A4U99_12760

23. 2'-Deoxyguanosine 5'-monophosphate phosphohydrolase, EC 3.1.3.5
   dGMP + H2O → Deoxyguanosine + Phosphate  (cytosol)
   Genes: pswu:SY83_03090 or pxv:FXF36_14360 or obj:EIO64_13085 or cpas:Clopa_3896 or mdv:C5Q96_06450 or bana:BARAN1_0251 or fsa:C5Q98_00870

24. Dgmp Phosphotransferase, EC 2.7.4.12, 2.7.4.8
   ATP + H+ + dGMP ⇌ ADP + dGDP  (cytosol)
   Genes: ova:OBV_23270

25. 2'-Deoxyadenosine 5'-diphosphate:oxidized-thioredoxin, EC 1.17.4.1
   ADP + trdrd ⇌ dADP + H2O + trdox  (cytosol)
   Genes: fpa:FPR_04280 or oat:OAN307_c37770 or fpa:FPR_04270 or ctr:CT_827 or thas:C6Y53_03775

26. Atp:Damp Phosphotransferase, EC 2.7.4.11, 2.7.4.3
   ATP + H+ + dAMP ⇌ ADP + dADP  (cytosol)
   Genes: ova:OBV_09930

27. Adp-Ribose Pyrophosphatase, EC 3.6.1.-, 3.6.1.13, 3.6.1.21
   ADPribose + H2O → AMP + 2 H+ + ribose-5-phosphate  (cytosol)
   Genes: agn:AFK25_09460 or ova:OBV_18360 or slk:SLUN_14135

28. 2',3'-Cyclic GMP 3'-nucleotidohydrolase, EC 3.1.4.16
   2',3'-Cyclic GMP + H2O ⇌ Gp + H+  (cytosol)
   Genes: pswu:SY83_03090

29. 3'-nucleotidase (GMP), EC 3.1.3.6
   H2O + Gp → Guanosine + Phosphate  (cytosol)
   Genes: pswu:SY83_03090

30. 2',3'-Cyclic AMP 3'-nucleotidohydrolase, EC 3.1.4.16
   2',3'-Cyclic AMP + H2O ⇌ 3'-AMP + H+  (cytosol)
   Genes: pswu:SY83_03090

31. 3'-Adenosine monophosphate phosphohydrolase, EC 3.1.3.6
   H2O + 3'-AMP → Phosphate + Adenosine  (cytosol)
   Genes: pswu:SY83_03090

32. Purine Nucleoside Phosphorylase, EC 2.4.2.1
   Phosphate + Adenosine ⇌ Adenine + Ribose 1-phosphate  (cytosol)
   Genes: ols:Olsu_1422 or obj:EIO64_12160

33. Adenine aminohydrolase, EC 3.5.4.2
   H2O + H+ + Adenine ⇌ NH3 + HYXN  (cytosol)
   Genes: bcn:Bcen_0541 or awo:Awo_c23100 or obj:EIO64_03300

34. Hypoxanthine Phosphoribosyltransferase, EC 2.4.2.8
   PRPP + HYXN → PPi + H+ + IMP  (cytosol)
   Genes: obj:EIO64_07310 or bse:Bsel_0064

35. 5'-AMP nucleotidase, EC 3.1.3.5, 3.1.3.99
   IMP + H2O ⇌ Inosine + Phosphate  (cytosol)
   Genes: pswu:SY83_03090 or pxv:FXF36_14360 or cpas:Clopa_3896 or mdv:C5Q96_06450 or bana:BARAN1_0251

36. ADENYLOSUCCINATE-SYNTHASE-RXN, EC 6.3.4.4
   GTP + L-Aspartate + IMP → Adenylosuccinate + Phosphate + GDP + 2 H+  (cytosol)
   Genes: ova:OBV_37720

37. 6-N-(1,2-dicarboxyethyl)AMP AMP-lyase, EC 4.3.2.2
   Adenylosuccinate ⇌ AMP + Fumarate  (cytosol)
   Genes: obj:EIO64_10760

38. 6-N-(1,2-Dicarboxyethyl)Amp Amp-Lyase, EC 4.3.2.2
   SAICAR ⇌ Fumarate + AICAR  (cytosol)
   Genes: obj:EIO64_10760

39. Inosine:Phosphate Alpha-D-Ribosyltransferase, EC 2.4.2.1, 2.4.2.15
   HYXN + Ribose 1-phosphate → Phosphate + Inosine  (cytosol)
   Genes: ols:Olsu_1422 or obj:EIO64_12160

40. Deoxyinosine:orthophosphate ribosyltransferase, EC 2.4.2.1, 2.4.2.4
   HYXN + deoxyribose-1-phosphate → Deoxyinosine + Phosphate  (cytosol)
   Genes: ols:Olsu_1422 or obj:EIO64_12160

41. ADENPRIBOSYLTRAN-RXN, EC 2.4.2.7, 2.4.2.8
   PRPP + Adenine → PPi + AMP + H+  (cytosol)
   Genes: obj:EIO64_07310 or obj:EIO64_16380 or syf:Synpcc7942_2454

42. Amp Phosphoribohydrolase, EC 3.2.2.4
   H2O + AMP ⇌ alpha-D-Ribose 5-phosphate + Adenine  (cytosol)
   Genes: kpd:CW740_05120

43. Deoxyadenosine:orthophosphate ribosyltransferase, EC 2.4.2.1
   Adenine + deoxyribose-1-phosphate → Phosphate + Deoxyadenosine  (cytosol)
   Genes: ols:Olsu_1422 or obj:EIO64_12160

44. Purine Nucleoside Phosphorylase, EC 2.4.2.1, 2.4.2.15
   Guanine + Ribose 1-phosphate → Phosphate + Guanosine  (cytosol)
   Genes: ols:Olsu_1422 or obj:EIO64_12160

45. 5'-Nucleotidase, EC 3.1.3.5
   H2O + AMP → Adenosine + Phosphate  (cytosol)
   Genes: pswu:SY83_03090 or pxv:FXF36_14360 or cpas:Clopa_3896 or mdv:C5Q96_06450 or bana:BARAN1_0251

46. 2'-Deoxyadenosine 5'-monophosphate phosphohydrolase, EC 3.1.3.5
   dAMP + H2O → Deoxyadenosine + Phosphate  (cytosol)
   Genes: pswu:SY83_03090 or pxv:FXF36_14360 or obj:EIO64_13085 or cpas:Clopa_3896 or mdv:C5Q96_06450 or bana:BARAN1_0251 or fsa:C5Q98_00870

47. Diphosphate 5-Phospho-Alpha-D-Ribosyltransferase, EC 2.4.2.22, 2.4.2.7, 2.4.2.8
   PRPP + Guanine → PPi + H+ + GMP  (cytosol)
   Genes: obj:EIO64_07310 or obj:EIO64_16380 or syf:Synpcc7942_2454 or ova:OBV_04500 or bse:Bsel_0064

48. ATP:carbamate phosphotransferase, EC 2.7.2.2
   ADP + 2 H+ + Carbamoylphosphate → ATP + CO2 + NH3  (cytosol)
   Genes: faa:HMPREF0389_00535

49. 2'-Deoxyinosine-5'-triphosphate pyrophosphohydrolase, EC 3.6.1.-, 3.6.1.19
   dITP + H2O → dIMP + PPi + 2 H+  (cytosol)
   Genes: htq:FRZ44_51300 or gct:GC56T3_0826 or ntr:B0W44_04475 or fpla:A4U99_12760

50. XTP pyrophosphohydrolase, EC 3.6.1.-, 3.6.1.19, 3.6.1.66
   XTP + H2O → PPi + 2 H+ + XMP  (cytosol)
   Genes: htq:FRZ44_51300 or gct:GC56T3_0826 or ntr:B0W44_04475 or fpla:A4U99_12760

51. GTP diphosphohydrolase (diphosphate-forming), EC 3.6.1.19, 3.6.1.8
   H2O + GTP → PPi + 2 H+ + GMP  (cytosol)
   Genes: htq:FRZ44_51300 or gct:GC56T3_0826 or mthd:A3224_06475 or ntr:B0W44_04475 or fpla:A4U99_12760

52. Inosine 5'-triphosphate pyrophosphohydrolase, EC 3.6.1.-, 3.6.1.19, 3.6.1.8
   H2O + ITP → PPi + 2 H+ + IMP  (cytosol)
   Genes: htq:FRZ44_51300 or gct:GC56T3_0826 or mthd:A3224_06475 or ntr:B0W44_04475 or fpla:A4U99_12760

53. Deoxyguanosine:orthophosphate ribosyltransferase, EC 2.4.2.1, 2.4.2.4
   Guanine + deoxyribose-1-phosphate → Phosphate + Deoxyguanosine  (cytosol)
   Genes: ols:Olsu_1422 or obj:EIO64_12160

54. 1-(5'-Phosphoribosyl)-5-Amino-4-Imidazolecarboxamide:Pyrophosphate Phosphoribosyltransferase, EC 2.4.2.7
   5-Amino-4-imidazolecarboxyamide + PRPP → AICAR + PPi + H+  (cytosol)
   Genes: obj:EIO64_16380 or syf:Synpcc7942_2454

55. Phosphoribosylformylglycinamidine Cyclo-Ligase, EC 6.3.3.1
   5'-Phosphoribosylformylglycinamidine + ATP ⇌ AIR + ADP + Phosphate + H+  (cytosol)
   Genes: clt:CM240_2724 or erm:EYR00_11420

56. Adenylokinase, EC 2.7.4.3
   ATP + AMP + H+ ⇌ 2 ADP  (cytosol)
   Genes: ova:OBV_09930

57. Gtp Diphosphokinase, EC 2.7.6.5
   ATP + GTP ⇌ Guanosine 5'-triphosphate,3'-diphosphate + AMP + 2 H+  (cytosol)
   Genes: ova:OBV_02770 or awo:Awo_c04100 or bprs:CK3_14500

58. Guanosine-5'-Triphosphate,3'-Diphosphate Pyrophosphatase, EC 3.6.1.11, 3.6.1.40
   H2O + Guanosine 5'-triphosphate,3'-diphosphate → Phosphate + H+ + Guanosine 3',5'-bis(diphosphate)  (cytosol)
   Genes: tid:Thein_0147

59. Guanosine-3',5'-bis(diphosphate) 3'-pyrophosphohydrolase, EC 3.1.7.2
   Guanosine 3',5'-bis(diphosphate) + H2O → PPi + GDP  (cytosol)
   Genes: ova:OBV_02770

60. ATP Pyrophosphatase, EC 3.6.1.8
   H2O + ATP → PPi + AMP + 2 H+  (cytosol)
   Genes: mthd:A3224_06475

61. APS:ATP adenylyltransferase, EC 2.7.7.53
   ATP + APS → AppppA + Sulfate + H+  (cytosol)
   Genes: mcub:MCBB_0788 or pho:PH1001

62. ADP:ATP adenylyltransferase, EC 2.7.7.53
   ATP + ADP → Phosphate + H+ + AppppA  (cytosol)
   Genes: mcub:MCBB_0788 or pho:PH1001

Genes: ctx:Clo1313_1846, pmob:HG718_01310, aace:A0U92_07850, ncb:C0V82_24725, rpe:RPE_1761, brn:D1F64_22395, ctyk:CTK_C12920, fer:FNB15_04195, dvl:Dvul_0060, aaxa:NCTC10138_00241, saf:SULAZ_1426, ova:OBV_18660, rbp:B6259_00435, erb:A4V01_17835, fpla:A4U99_05995, kur:ASO14_290, mthd:A3224_06475, rob:CK5_00360, bof:FQV39_14725, capr:EQM14_05670, rga:RGR602_CH00817, moc:BB934_28650, arp:NIES39_E02730, aba:Acid345_2395, dwd:DSCW_13720, rhl:LPU83_pLPU83d0820, ter:Tery_3412, bof:FQV39_14950, teh:GKE56_07695, lfs:HFV01_24045, obj:EIO64_09800, ofo:BRW83_1120, fpa:FPR_04280, oat:OAN307_c37770, fpa:FPR_04270, ctr:CT_827, thas:C6Y53_03775, agn:AFK25_09460, ova:OBV_18360, slk:SLUN_14135, rgn:RGna_16890, ova:OBV_17260, bsu:BSU32500, mta:Moth_1999, csh:Closa_1024, bcn:Bcen_0541, awo:Awo_c23100, obj:EIO64_03300, pswu:SY83_03090, pxv:FXF36_14360, cpas:Clopa_3896, mdv:C5Q96_06450, bana:BARAN1_0251, obj:EIO64_13085, fsa:C5Q98_00870, obj:EIO64_07310, bse:Bsel_0064, obj:EIO64_16380, syf:Synpcc7942_2454, ova:OBV_04500, faa:HMPREF0389_00535, htq:FRZ44_51300, gct:GC56T3_0826, ntr:B0W44_04475, fpla:A4U99_12760, kpd:CW740_05120, ova:OBV_37720, ols:Olsu_1422, obj:EIO64_12160, obj:EIO64_12865, clt:CM240_2724, erm:EYR00_11420, kgy:EHF36_08190, ova:OBV_09930, ova:OBV_02770, awo:Awo_c04100, bprs:CK3_14500, obj:EIO64_10760, tid:Thein_0147, ncl:C5F47_08225, ova:OBV_23270, mcub:MCBB_0788, pho:PH1001